# Toll and Imd signaling pathway - Diabrotica virgifera virgifera (western corn rootworm)
KEGG pathway dvv04624
Organism: Diabrotica virgifera virgifera (western corn rootworm) (Eukaryotes > Animals > Insects > Coleoptera)
Projected from a reference pathway through KEGG orthologs, so not all of it need apply to this organism.
Class: Organismal Systems > Immune system

[Interactions and regulation (reference wiring, genes placed by orthology)]
Gnbp2/126890605 [GNBP3] activates 114326691 [MODSP].
114326750 [PGRP]/114333330 [PGRP]/126887174 [PGRP] activates 114326691 [MODSP].
spz/114337364 [SPZ] activates Toll-6 group (Toll-6, Toll-7, Tollo, 114335714 [TL], 114338117 [TL], 126886833 [TL]).
Toll-6 group activates Myd88.
114326355 [IRAK4] binds Myd88 and pll.
pll activates cact by phosphorylation.
cact binds Dl.
slmb activates cact by ubiquitination.
Dl activates 114324323 [DEF] group (114324323 [DEF], 114336335 [DEF], 114344222 [DEF], 126882903 [DEF], 126883472 [DEF], 126883473 [DEF], 126883474 [DEF], 126884612 [DEF]), 114347120 [DRS] group (114347120 [DRS], 114347236 [DRS], 114347247 [DRS], 114347258 [DRS], 126886717 [DRS]) and 114331433 [CEC]/114338783 [CEC]/126888277 [CEC].
114325141 [DUOX]/114326347 [DUOX] activates Hydrogen peroxide.
114333899 [PGRP-LA] activates 114334144 [PGRP-LC]/114334146 [PGRP-LC].
114334144 [PGRP-LC]/114334146 [PGRP-LC] activates 114325433 [IMD].
114325433 [IMD] activates 114329340 [MAP3K7].
114329340 [MAP3K7] activates 126886823 [MAP2K7] by phosphorylation.
126886823 [MAP2K7] activates bsk by phosphorylation.
Mekk1 activates lic by phosphorylation.
lic activates 126890511 [P38] by phosphorylation.
126890511 [P38] activates Atf-2 by phosphorylation.
126889980 [PGRP-LE] binds 114334144 [PGRP-LC]/114334146 [PGRP-LC].
eff binds Diap2.
Diap2 binds 114326386 [UBE2N]/126878672 [UBE2N].
Diap2 binds 114325433 [IMD] (ubiquitination).
pirk inhibits 126889980 [PGRP-LE], 114334144 [PGRP-LC]/114334146 [PGRP-LC] and 114325433 [IMD].
126889980 [PGRP-LE] activates 114325433 [IMD].
126889951 [IKBKB] activates Rel by phosphorylation.
casp inhibits Rel.
Rel activates 114327272 [PGRP-LB], pirk and 114331433 [CEC]/114338783 [CEC]/126888277 [CEC].

[Genes]
126890605: beta-1,3-glucan-binding protein-like [K20692]
Gnbp2 (126890607): beta-1,3-glucan-binding protein-like [K20692]
114326750: peptidoglycan-recognition protein SB1 [K01446]
114333330: peptidoglycan-recognition protein 2 [K01446]
126887174: peptidoglycan-recognition protein 2-like [K01446]
114326691: modular serine protease [K20674; EC 3.4.21.-]
114327129: serine protease persephone-like isoform X2 [K20671; EC 3.4.21.-]
114327133: serine protease Hayan-like isoform X2 [K20671; EC 3.4.21.-]
114337364: protein spaetzle 5 [K20694]
spz (114347470): protein spaetzle [K20694]
Toll-6 (114327247): toll-like receptor 6 [K18809]
Toll-7 (114330450): toll-like receptor 7 [K18809]
114335714: toll-like receptor Tollo [K18809]
Tollo (114337027): toll-like receptor Tollo [K18809]
114338117: protein toll isoform X1 [K18809]
126886833: protein toll-like [K18809]
Myd88 (114324969): myeloid differentiation primary response protein MyD88 [K04729]
114326355: protein Tube isoform X1 [K04733; EC 2.7.11.1]
pll (114332080): serine/threonine-protein kinase pelle [K04730; EC 2.7.11.1]
cact (126880581): NF-kappa-B inhibitor cactus [K04734]
Dl (114326577): embryonic polarity protein dorsal isoform X1 [K09254]
slmb (114326685): F-box/WD repeat-containing protein 1A isoform X1 [K03362]
114324323: tenecin-1 [K20668]
114336335: tenecin-1-like [K20668]
114344222: tenecin-1 [K20668]
126882903: defensin, isoforms B and C-like [K20668]
126883472: tenecin-1-like [K20668]
126883473: tenecin-1-like [K20668]
126883474: tenecin-1-like [K20668]
126884612: tenecin-1-like [K20668]
114347120: drosomycin-like [K20670]
114347236: drosomycin-like [K20670]
114347247: drosomycin-like [K20670]
114347258: drosomycin-like [K20670]
126886717: drosomycin-like [K20670]
114331433: cecropin-A-like [K20696]
114338783: cecropin-B2 [K20696]
126888277: cecropin-B-like [K20696]
114327272: peptidoglycan-recognition protein LB isoform X1 [K24076; EC 3.5.1.28]
114333899: peptidoglycan-recognition protein LA isoform X1 [K24092]
126889980: peptidoglycan-recognition protein LE-like [K24074]
114334144: peptidoglycan-recognition protein LF [K24075]
114334146: peptidoglycan recognition protein-like [K24075]
pirk (126887146): uncharacterized protein LOC126887146 [K20701]
eff (114334385): ubiquitin-conjugating enzyme E2-17 kDa [K06689; EC 2.3.2.23]
Diap2 (126890594): death-associated inhibitor of apoptosis 2 [K16060]
114326386: ubiquitin-conjugating enzyme E2 N [K10580; EC 2.3.2.23]
126878672: ubiquitin-conjugating enzyme E2 N [K10580; EC 2.3.2.23]
114325433: protein immune deficiency [K20699]
114329340: mitogen-activated protein kinase kinase kinase 7 isoform X1 [K04427; EC 2.7.11.25]
Mekk1 (114332103): mitogen-activated protein kinase kinase kinase 4 isoform X1 [K04428; EC 2.7.11.25]
lic (114335455): dual specificity mitogen-activated protein kinase kinase 6 [K04432; EC 2.7.12.2]
126890511: mitogen-activated protein kinase p38b-like [K04441; EC 2.7.11.24]
Atf-2 (126882931): cyclic AMP-dependent transcription factor ATF-7 [K04450]
114325141: dual oxidase 2 isoform X1 [K13411; EC 1.6.3.1, 1.11.1.-]
114326347: dual oxidase [K13411; EC 1.6.3.1, 1.11.1.-]
126886823: dual specificity mitogen-activated protein kinase kinase 7-like isoform X1 [K04431; EC 2.7.12.2]
bsk (114332949): stress-activated protein kinase JNK isoform X1 [K04440; EC 2.7.11.24]
Jra (114334465): transcription factor Jun [K04448]
kay (126887246): transcription factor kayak isoform X1 [K09031]
126889951: uncharacterized protein LOC126889951 [K07209; EC 2.7.11.10]
114339297: ankyrin-3 isoform X1 [K09255]
Rel (126887133): nuclear factor NF-kappa-B p110 subunit isoform X1 [K02580]
casp (126889466): FAS-associated factor 1 [K20703]
114335290: drosomycin-like
114335299: drosomycin-like
114335308: drosomycin-like
114335317: drosomycin-like
114335354: drosomycin-like
114347161: drosomycin-like
114347225: drosomycin-like
114347270: drosomycin-like
126883402: drosomycin-like
126883403: drosomycin-like
126883404: drosomycin-like
126883405: drosomycin-like
126883406: drosomycin-like
126883407: drosomycin-like
126884114: drosomycin-like
126886716: drosomycin-like
